Carbohydrate-active enzymes of one genome, by CAZy family (locus or protein name [GenBank protein]).
Glycoside Hydrolases (GH) in 40 proteins; GlycosylTransferases (GT) in 42 proteins; Polysaccharide Lyases (PL) in 6 proteins; Carbohydrate Esterases (CE) in 3 proteins; Carbohydrate-Binding Modules (CBM) in 8 proteins

GH1
  AW19_1800 [AJI86304.1]
  AW19_1911 [AJI85563.1]
  AW19_426 [AJI85769.1]
  AW19_123 (GmuD) [AJI86798.1]
GH2
  AW19_837 (LacZ) [AJI89035.1]
GH3
  AW19_1565 (NagZ) [AJI86852.1]
  AW19_2690 [AJI86276.1]
GH4
  AW19_2162 (AglB) [AJI88126.1]
  AW19_3498 [AJI85868.1]
GH5
  AW19_2483 [AJI87395.1]
GH8
  AW19_3384 (BcsZ) [AJI88197.1]
GH13
  AW19_2786 (TreC) [AJI86590.1]
  AW19_930 [AJI86924.1]
  AW19_3308 (MalS) [AJI87503.1]
GH19
  AW19_2514 [AJI86301.1]
  AW19_2521 [AJI87222.1]
GH20
  AW19_483 (ChB) [AJI86989.1]
GH23
  AW19_3935 (SlT) [AJI88112.1]
  AW19_2427 [AJI89023.1]
  AW19_178 [AJI85740.1]
  AW19_1420 (EmtA) [AJI87974.1]
GH23+CBM50+CBM50
  AW19_74 (MltD) [AJI86699.1]
GH24
  AW19_1979 [AJI86735.1]
GH31
  AW19_2340 [AJI88547.1]
GH73
  AW19_874 (FlgJ) [AJI86420.1]
GH77
  AW19_3456 (MalQ) [AJI85704.1]
GH102
  AW19_2285 (MltA) [AJI86386.1]
GH103
  AW19_1065 [AJI85714.1]
  AW19_413 (MltB) [AJI88329.1]
GH171
  AW19_2688 [AJI86920.1]
GH186
  AW19_1614 (MdoG) [AJI88320.1]
GHnc
  AW19_4133 [AJI85195.1]
  AW19_4182 [AJI85207.1]
  AW19_1581 [AJI89116.1]
GT2
  AW19_2052 [AJI87239.1]
  AW19_1397 (ArnC) [AJI88597.1]
  AW19_3382 (BcsA) [AJI85397.1]
  AW19_3517 (fragment) [AJI87761.1]
  AW19_969 (PgaC) [AJI85664.1]
  AW19_3437 [AJI88100.1]
  AW19_926 (fragment) [AJI88430.1]
  AW19_1613 (MdoH) [AJI85634.1]
  AW19_3138 [AJI87571.1]
  AW19_2051 [AJI86042.1]
GT4
  AW19_2050 [AJI88420.1]
  AW19_2178 [AJI88275.1]
  AW19_2046 [AJI88778.1]
  AW19_3900 [AJI88788.1]
  AW19_2177 [AJI86710.1]
  AW19_2049 [AJI86703.1]
  AW19_2182 [AJI89111.1]
GT5
  AW19_3446 (GlgA) [AJI88292.1]
GT9
  AW19_3890 (RfaQ) [AJI88452.1]
  AW19_3135 (RfaF) [AJI87697.1]
  AW19_3136 (RfaC) [AJI86177.1]
  AW19_3515 [AJI88011.1]
GT19
  AW19_2253 (LpxB) [AJI86708.1]
GT26
  AW19_3027 [AJI88758.1]
GT28
  AW19_4011 (MurG) [AJI88940.1]
GT30
  AW19_3137 [AJI88364.1]
GT35
  AW19_3447 (GlgP) [AJI87340.1]
  AW19_3455 (GlgP) [AJI87191.1]
GT51
  AW19_4066 (MrcB) [AJI88666.1]
  AW19_209 (PbpC) [AJI86723.1]
  AW19_2749 (MtgA) [AJI85773.1]
  AW19_3478 (MrcA) [AJI89175.1]
GT56
  AW19_3029 (WecF) [AJI86750.1]
GT83
  AW19_1394 [AJI87687.1]
GT84+GH189+GH94
  AW19_2160 [AJI88311.1]
GT119
  AW19_4010 (FtsW) [AJI86247.1]
  AW19_448 (MrdB) [AJI85990.1]
GT120
  AW19_3028 [AJI89080.1]
GT121
  AW19_3891 [AJI88091.1]
  AW19_1542 [AJI89049.1]
GT122
  AW19_2180 [AJI86155.1]
GTnc
  AW19_2181 [AJI88196.1]
PL2
  AW19_3388 (PelY) [AJI87696.1]
  AW19_1431 [AJI88202.1]
PL17
  AW19_3827 [AJI86725.1]
PL22
  AW19_1441 (OgL) [AJI85542.1]
PL38
  AW19_3833 [AJI88632.1]
  AW19_3828 [AJI85359.1]
CE4+GH153
  AW19_968 (PgaB) [AJI86685.1]
CE9
  AW19_477 (NagA) [AJI86114.1]
CE11
  AW19_4017 (LpxC) [AJI85461.1]
CBM34+GH13
  AW19_2138 [AJI88285.1]
CBM48+GH13
  AW19_3443 (GlgB) [AJI86171.1]
  AW19_3444 (GlgX) [AJI88424.1]
CBM50
  AW19_4109 (NlpD) [AJI88120.1]
  AW19_1046 [AJI87165.1]
  AW19_998 [AJI88747.1]
CBM50+CBM50
  AW19_3750 (AmiB) [AJI86232.1]

This is Yersinia frederiksenii Y225.